Pathway: Sulfur relay system - Corynebacterium frankenforstense
KEGG pathway cfk04122
Organism: Corynebacterium frankenforstense (Prokaryotes > Bacteria > Actinomycetota > Corynebacterium)
Derived from the reference map by orthology, which does not show that the pathway is active here.
Class: Genetic Information Processing > Folding, sorting and degradation

Ubiquitin and ubiquitin-like proteins (Ubls) are signalling messengers that control many cellular functions, such as cell proliferation, apoptosis, and DNA repair. It is suggested that Ub-protein modification evolved from prokaryotic sulfurtransfer systems. Molybdenum cofactor (Moco) and thiamin are sulfur-containing cofactors whose biosynthesis includes a key sulfur transfer step that uses unique sulfur carrier proteins, MoaD and ThiS. Ubiquitin, MoaD, and ThiS are all structurally related proteins whose C-termini are activated through adenylation by homologous E1-like enzymes. s2T biosynthesis may share similar chemistry with Moco and thiamin synthesis. In Saccharomyces cerevisiae, Urm1 and Uba4 function as part of a ubl protein conjugation system, though they have sequence homology to bacterial sulfur-transfer enzymes and the ability to function in sulfur transfer.

Interactions and regulation (reference wiring, genes placed by orthology)
* CFRA_06835 [iscS] activates CFRA_02810 [TST] group (CFRA_02810 [TST], CFRA_06095 [TST], CFRA_06140 [TST], CFRA_10605 [TST]).
* CFRA_06835 [iscS] activates CFRA_11055 [tusA].
* CFRA_04740 [moaD] binds CFRA_04760 [moeZR]/CFRA_07505 [moeZR].
* CFRA_04740 [moaD] activates CFRA_04755 [MOCS2B].
* CFRA_06835 [iscS] activates CFRA_04760 [moeZR]/CFRA_07505 [moeZR].

Genes
* CFRA_06835: cysteine desulfurase [K04487; EC 2.8.1.7]
* CFRA_02810: thiosulfate sulfurtransferase [K01011; EC 2.8.1.1, 2.8.1.2]
* CFRA_06095: hypothetical protein [K01011; EC 2.8.1.1, 2.8.1.2]
* CFRA_06140: hypothetical protein [K01011; EC 2.8.1.1, 2.8.1.2]
* CFRA_10605: sulfultransferase [K01011; EC 2.8.1.1, 2.8.1.2]
* CFRA_11055: hypothetical protein [K04085; EC 2.8.1.-]
* CFRA_06810: thiouridylase [K00566; EC 2.8.1.13]
* CFRA_04755: molybdopterin converting factor [K03635; EC 2.8.1.12]
* CFRA_07045: molybdenum cofactor biosynthesis protein MoeA [K03639; EC 4.1.99.22]
* CFRA_04740: molybdopterin biosynthesis protein MoaD2 [K03636]
* CFRA_04760: molybdopterin biosynthesis protein MoeB [K21147; EC 2.7.7.80, 2.7.7.-, 2.8.1.11, 2.8.1.-]
* CFRA_07505: thiamine biosynthesis protein ThiF [K21147; EC 2.7.7.80, 2.7.7.-, 2.8.1.11, 2.8.1.-]
* CFRA_07055: molybdenum cofactor biosynthesis protein MoaC [K03637; EC 4.6.1.17]
* CFRA_07495: thiamine biosynthesis protein ThiS [K03154]
